Organism: Solanum tuberosum
Source: MapMan bin assignment (Mercator4 v7, UniTato)

Component (1):
Soltu.DM.04G004660

Component (1):
Soltu.DM.04G025700

MapMan bin: RNA biosynthesis > RNA polymerase II-dependent transcription > transcription elongation > SPT4-SPT5 transcription elongation complex
Identifier: 14.3.5.3
Parent bin: RNA biosynthesis > RNA polymerase II-dependent transcription > transcription elongation
Child terms with annotated genes: RNA biosynthesis > RNA polymerase II-dependent transcription > transcription elongation > SPT4-SPT5 transcription elongation complex > component *(SPT4) (1); RNA biosynthesis > RNA polymerase II-dependent transcription > transcription elongation > SPT4-SPT5 transcription elongation complex > component *(SPT5) (1)
